A KEGG organism pathway
Organism: Microbacterium lemovicicum (Prokaryotes > Bacteria > Actinomycetota > Microbacterium)
Genes are placed on KEGG's reference pathway by orthology. The organism may not use every step.

Genes
  rpoB (CVS47_00420): DNA-directed RNA polymerase subunit beta [K03043; EC 2.7.7.6]
  rpoC (CVS47_00421): DNA-directed RNA polymerase subunit beta' [K03046; EC 2.7.7.6]
  rpoA (CVS47_00471): DNA-directed RNA polymerase subunit alpha [K03040; EC 2.7.7.6]
  rpoZ (CVS47_01360): DNA-directed RNA polymerase subunit omega [K03060; EC 2.7.7.6]

Name of this pathway: RNA polymerase - Microbacterium lemovicicum
KEGG pathway mlv03020
Class: Genetic Information Processing > Transcription
